Pathway: Benzoate degradation - Neisseria weixii
KEGG pathway nwx00362
Organism: Neisseria weixii (Prokaryotes > Bacteria > Betaproteobacteria > Neisseria)
Genes are placed on KEGG's reference pathway by orthology. The organism may not use every step.
Class: Metabolism > Xenobiotics biodegradation and metabolism

[Reactions]
  Cyclohexane-1-carboxylate => trans-4-Hydroxycyclohexanecarboxylate. Cyclohexane-1-carboxylate + 2 Reduced ferredoxin + Oxygen + 2 H+ <=> trans-4-Hydroxycyclohexanecarboxylate + 2 Oxidized ferredoxin + H2O (R13327, EC 1.14.15.40). Catalysed by ferredoxin, 2Fe-2S: fdx (CGZ65_04115).
  2-Hydroxymuconate <=> gamma-Oxalocrotonate (R03966, EC 5.3.2.6). Catalysed by 4-oxalocrotonate tautomerase: CGZ65_02675.
  (1E)-4-Oxobut-1-ene-1,2,4-tricarboxylate <=> (1E,3E)-4-Hydroxybuta-1,3-diene-1,2,4-tricarboxylate (R07839, EC 5.3.2.8). Catalysed by 4-oxalomesaconate tautomerase: CGZ65_09115.
